# Novobiocin biosynthesis - Brooklawnia propionicigenes
KEGG pathway broo00401
Organism: Brooklawnia propionicigenes (Prokaryotes > Bacteria > Actinomycetota > Brooklawnia)
Projected from a reference pathway through KEGG orthologs, so not all of it need apply to this organism.
Class: Metabolism > Biosynthesis of other secondary metabolites

Reactions
- L-Tyrosine <=> 3-(4-Hydroxyphenyl)pyruvate. L-Tyrosine + 2-Oxoglutarate <=> 3-(4-Hydroxyphenyl)pyruvate + L-Glutamate (R00734, EC 2.6.1.57, 2.6.1.9). Catalysed by histidinol-phosphate aminotransferase: brsh051_28410; aromatic-amino-acid transaminase: brsh051_21600.
- Prephenate => 3-(4-Hydroxyphenyl)pyruvate. Prephenate + NAD+ <=> 3-(4-Hydroxyphenyl)pyruvate + CO2 + NADH + H+ (R01728, EC 1.3.1.12). Catalysed by prephenate dehydrogenase: brsh051_29100.
